Biosynthesis of siderophore group nonribosomal peptides - Cellulomonas gilvus
KEGG pathway cga01053
Organism: Cellulomonas gilvus (Prokaryotes > Bacteria > Actinomycetota > Cellulomonas)
Projected from a reference pathway through KEGG orthologs, so not all of it need apply to this organism.
Only part of this genome's gene assignments is listed here.
Class: Metabolism > Metabolism of terpenoids and polyketides

Reactions:
  Chorismate <=> Isochorismate (R01717, EC 5.4.4.2). Catalysed by menaquinone-specific isochorismate synthase: Celgi_0733.
